# External stimuli response > pathogen > effector-triggered immunity (ETI) network > RIN4-RPM1 immune signalling > RPM1-interacting factor (RIN4)

Organism: Cenchrus purpureus
Source: MapMan bin assignment (PLAZA 5.0)

Genes assigned to this bin (5):
GWHGAORA012075, GWHGAORA020565, GWHGAORA023324, GWHGAORA037036, GWHGAORA050254

Identifier: 26.9.2.2.2
Parent bin: External stimuli response > pathogen > effector-triggered immunity (ETI) network > RIN4-RPM1 immune signalling
